Organism: Clavispora lusitaniae ATCC 42720. Proteins placed by automatic annotation (unreviewed entries).

Other members. Genes: CLUG_03062 (C4Y3E9)

Pathway: N(7)-methylguanine-tRNA biosynthesis (trna modification) in Clavispora lusitaniae ATCC 42720.
